TRNA-queuosine biosynthesis in Hoylesella shahii DSM 15611 = JCM 12083

Class: tRNA modification. Proteins placed by automatic annotation (unreviewed entries).

Member: preQ1 synthase (EC 1.7.1.13). Genes: queF (EJ73_00375, A0A318HZW0)
  7-aminomethyl-7-carbaguanine + 2 NADP(+) = 7-cyano-7-carbaguanine + 2 NADPH + 3 H(+) [RHEA:13409]
Member: tRNA-guanosine(34) preQ1 transglycosylase (EC 2.4.2.29). Genes: tgt (EJ73_00962, A0A318IDR1)
  7-aminomethyl-7-carbaguanine + guanosine(34) in tRNA = 7-aminomethyl-7-carbaguanosine(34) in tRNA + guanine [RHEA:24104]
Member: S-adenosylmethionine:tRNA ribosyltransferase-isomerase (EC 2.4.99.17). Genes: queA (EJ73_01176, A0A318HZC8)
  7-aminomethyl-7-carbaguanosine(34) in tRNA + S-adenosyl-L-methionine = epoxyqueuosine(34) in tRNA + adenine + L-methionine + 2 H(+) [RHEA:32155]
